One subsystem of Flavobacterium_frigidarium_S12_bc09_testmultiplegenomes (TheMEMOLab/SalmonMicrobialGenomeAtlas_SMGA), a genome-scale metabolic model of Flavobacterium frigidarium: 18 reactions and 7 genes.

reaction | equation | compartment | EC | gene rule | PMID
Chorismate pyruvate lyase | chorismate => 4-hydroxybenzoate + Pyruvate | cytosol | 4.1.3.40 | - | -
Hydroxybenzoate octaprenyltransferase | 4-hydroxybenzoate + all-trans-Octaprenyl diphosphate => 3-Octaprenyl-4-hydroxybenzoate + Diphosphate | cytosol | 2.5.1.39 | - | -
Octaprenyl-hydroxybenzoate decarboxylase | 3-Octaprenyl-4-hydroxybenzoate + H+ => 2-Octaprenylphenol + CO2 | cytosol | 4.1.1.98 | - | -
2-Octaprenylphenol hydroxylase (anaerobic) | 2-Octaprenylphenol + 2 ATP + 3 H2O + NAD+ => 2-Octaprenyl-6-hydroxyphenol + 2 ADP + 3 H+ + NADH + 2 phosphate | cytosol | - | - | -
2-octaprenyl-6-hydroxyphenol methylase | 2-Octaprenyl-6-hydroxyphenol + S-Adenosyl-L-methionine => 2-Octaprenyl-6-methoxyphenol + S-Adenosyl-L-homocysteine + H+ | cytosol | 2.1.1.222 | - | -
2-octaprenyl-6-methoxyphenol hydroxylase (anaerobic) | 2-Octaprenyl-6-methoxyphenol + 2 ATP + 3 H2O + NAD+ => 2-Octaprenyl-6-methoxy-1,4-benzoquinol + 2 ADP + 3 H+ + NADH + 2 phosphate | cytosol | - | - | -
2-Octaprenyl-6-methoxy-benzoquinol methylase | 2-Octaprenyl-6-methoxy-1,4-benzoquinol + S-Adenosyl-L-methionine => 2-Octaprenyl-3-methyl-6-methoxy- 1,4-benzoquinol + S-Adenosyl-L-homocysteine + H+ | cytosol | 2.1.1.201 | - | -
2-Octaprenyl-3-methyl-6-methoxy-1,4-benzoquinol hydroxylase (anaerobic) | 2-Octaprenyl-3-methyl-6-methoxy- 1,4-benzoquinol + 2 ATP + 3 H2O + NAD+ => 2-Octaprenyl-3-methyl-5-hydroxy-6-methoxy-1,4-benzoquinol + 2 ADP + 3 H+ + NADH + 2 phosphate | cytosol | - | - | -
3-Dimethylubiquinonol 3-methyltransferase | 2-Octaprenyl-3-methyl-5-hydroxy-6-methoxy-1,4-benzoquinol + S-Adenosyl-L-methionine => S-Adenosyl-L-homocysteine + H+ + Ubiquinol-8 | cytosol | 2.1.1.64 | - | -
isochorismate synthase | chorismate <=> Isochorismate | cytosol | 5.4.4.2 | Flavobacterium_frigidarium_S12_bc09__testmultiplegenomes.RAST.CDS.2258 or Flavobacterium_frigidarium_S12_bc09__testmultiplegenomes.RAST.CDS.2258 | -
2-succinyl-5-enolpyruvyl-6-hydroxy-3-cyclohexene-1-carboxylic-acid synthase | 2-Oxoglutarate + H+ + Isochorismate => 2-Succinyl-5-enolpyruvyl-6-hydroxy-3-cyclohexene-1-carboxylate + CO2 | cytosol | - | Flavobacterium_frigidarium_S12_bc09__testmultiplegenomes.RAST.CDS.1311 | -
2-succinyl-6-hydroxy-2,4-cyclohexadiene-1-carboxylate synthase | 2-Succinyl-5-enolpyruvyl-6-hydroxy-3-cyclohexene-1-carboxylate => 2-Succinyl-6-hydroxy-2,4-cyclohexadiene-1-carboxylate + Pyruvate | cytosol | 4.2.99.20 | - | -
O-succinylbenzoate-CoA synthase | 2-Succinyl-6-hydroxy-2,4-cyclohexadiene-1-carboxylate => H2O + o-Succinylbenzoate | cytosol | 4.2.1.113 | Flavobacterium_frigidarium_S12_bc09__testmultiplegenomes.RAST.CDS.1322 | -
o-succinylbenzoate-CoA ligase | ATP + CoA + o-Succinylbenzoate => AMP + Diphosphate + O-Succinylbenzoyl-CoA | cytosol | 6.2.1.26 | Flavobacterium_frigidarium_S12_bc09__testmultiplegenomes.RAST.CDS.1021 | -
1,4-dihydroxy-2-naphthoyl-CoA synthase | H+ + O-Succinylbenzoyl-CoA => 1,4-Dihydroxy-2-naphthoyl-CoA + H2O | cytosol | - | Flavobacterium_frigidarium_S12_bc09__testmultiplegenomes.RAST.CDS.1316 | -
naphthoate synthase | O-Succinylbenzoyl-CoA => CoA + 1,4-Dihydroxy-2-naphthoate | cytosol | 4.1.3.36 | Flavobacterium_frigidarium_S12_bc09__testmultiplegenomes.RAST.CDS.1316 | -
1,4-dihydroxy-2-naphthoate octaprenyltransferase | 1,4-Dihydroxy-2-naphthoate + H+ + all-trans-Octaprenyl diphosphate => 2-Demethylmenaquinol 8 + CO2 + Diphosphate | cytosol | 2.5.1.74 | Flavobacterium_frigidarium_S12_bc09__testmultiplegenomes.RAST.CDS.1319 | -
S-adenosylmethione:2-demthylmenaquinole methyltransferase (menaquinone 8) | 2-Demethylmenaquinol 8 + S-Adenosyl-L-methionine => S-Adenosyl-L-homocysteine + H+ + Menaquinol 8 | cytosol | 2.1.1.163 | Flavobacterium_frigidarium_S12_bc09__testmultiplegenomes.RAST.CDS.2838 | -

Subsystem: Ubiquinone and other terpenoid-quinone biosynthesis